Organism: Selaginella moellendorffii
Source: MapMan bin assignment (PLAZA 5.0)

Genes assigned to this bin (2):
- SMO118G0455
- SMO358G0700

MapMan bin: RNA processing > pre-mRNA splicing > spliceosome-associated non-snRNP factor activities > splicing factor (NSR)
Identifier: 16.2.6.6
Parent bin: RNA processing > pre-mRNA splicing > spliceosome-associated non-snRNP factor activities
